MapMan bin: RNA processing > RNA 3'-end processing > mRNA polyadenylation > poly(A) RNA polymerase activity
Species: Digitaria exilis
Database: MapMan bin assignment (PLAZA 5.0)
Identifier: 16.3.1.1
Parent bin: RNA processing > RNA 3'-end processing > mRNA polyadenylation
Child terms with annotated genes: RNA processing > RNA 3'-end processing > mRNA polyadenylation > poly(A) RNA polymerase activity > poly(A) RNA polymerase (11); RNA processing > RNA 3'-end processing > mRNA polyadenylation > poly(A) RNA polymerase activity > poly(A) RNA polymerase regulatory protein (7)

RNA processing > RNA 3'-end processing > mRNA polyadenylation > poly(A) RNA polymerase activity > poly(A) RNA polymerase (11):
- Dexi9A01G0026830
- DexiUA01G0010840
- Dexi4B01G0015340
- Dexi7B01G0017640
- Dexi9B01G0036400
- Dexi7B01G0005090
- Dexi9A01G0037550
- Dexi2A01G0035550
- Dexi2B01G0034300
- Dexi1A01G0009920
- Dexi4A01G0015280

RNA processing > RNA 3'-end processing > mRNA polyadenylation > poly(A) RNA polymerase activity > poly(A) RNA polymerase regulatory protein (7):
Dexi1A01G0028580, Dexi1B01G0026850, Dexi4A01G0008410, Dexi4B01G0008780, Dexi9A01G0028720, Dexi9B01G0027590, DexiUA01G0021730
